One subsystem of AGORA2 Yokenella regensburgei ATCC 43003, a genome-scale metabolic model of Yokenella regensburgei ATCC 43003, version 2.01: 16 reactions and 29 genes.

- L-Arogenate + H+ → CO2 + H2O + L-phenylalanine in the cytosol. L-Arogenate hydro-lyase (EC 4.2.1.51), encoded by 1002368.3.2018_14.peg.
- 2-Oxoglutarate + L-phenylalanine ⇌ L-glutamate + keto-phenylpyruvate in the cytosol. Phenylalanine Transaminase (EC 2.6.1.1, 2.6.1.42, 2.6.1.5, 2.6.1.57, 2.6.1.58, 2.6.1.9), encoded by 1002368.3.146_16.peg or 1002368.3.1535_21.peg or 1002368.3.1666_21.peg or 1002368.3.2168_21.peg or 1002368.3.2180_21.peg or 1002368.3.2629_21.peg or 1002368.3.2893_21.peg or 1002368.3.3100_21.peg or 1002368.3.3118_21.peg or 1002368.3.390_21.peg or 1002368.3.3909_20.peg or 1002368.3.745_21.peg.
- H+ + L-phenylalanine → CO2 + 2-phenylethanamine in the cytosol. L-Phenylalanine Carboxy-Lyase (EC 4.1.1.28, 4.1.1.53), encoded by g.23117.CDS.1011.
- D-Erythrose 4-phosphate + H2O + Phosphoenolpyruvate → 2-Dehydro-3-deoxy-D-arabino-heptonate 7-phosphate + phosphate in the cytosol. 3-deoxy-D-arabino-heptulosonate 7-phosphate synthetase (EC 4.1.2.15), encoded by unknown genes and (g.23117.CDS.3411 or g.23117.CDS.1949 or g.23117.CDS.282).
- 2-Dehydro-3-deoxy-D-arabino-heptonate 7-phosphate → 3-Dehydroquinate + phosphate in the cytosol. 3-dehydroquinate synthase (EC 4.2.3.4), encoded by g.23117.CDS.1921.
- 3-Dehydroquinate → 3-Dehydroshikimate + H2O in the cytosol. 3-dehydroquinate dehydratase, irreversible (EC 4.2.1.10), encoded by g.23117.CDS.1036.
- 3-Dehydroshikimate + H+ + NADPH ⇌ NADP+ + Shikimate in the cytosol. shikimate dehydrogenase (EC 1.1.1.25), encoded by g.23117.CDS.0.
- ATP + Shikimate → ADP + H+ + Shikimate 5-phosphate in the cytosol. shikimate kinase (EC 2.7.1.71), encoded by 1002368.3.2069_3.peg or 1002368.3.956_1.peg.
- Phosphoenolpyruvate + Shikimate 5-phosphate ⇌ 5-O-(1-Carboxyvinyl)-3-phosphoshikimate + phosphate in the cytosol. 3-phosphoshikimate 1-carboxyvinyltransferase (EC 2.5.1.19), encoded by 1002368.3.2605.peg.
- 5-O-(1-Carboxyvinyl)-3-phosphoshikimate → chorismate + phosphate in the cytosol. chorismate synthase (EC 4.2.3.5), encoded by 1002368.3.4174_9.peg.
- chorismate → Prephenate in the cytosol. chorismate mutase (EC 5.4.99.5), encoded by 1002368.3.910_10_23.peg or 1002368.3.911_10_13.peg.
- L-Arogenate + Oxaloacetate ⇌ L-aspartate + Prephenate in the cytosol. L-arogenate:2-oxoglutarate aminotransferase (EC 2.6.1.57), encoded by 1002368.3.146_16.peg or 1002368.3.1535_21.peg or 1002368.3.1666_21.peg or 1002368.3.2168_21.peg or 1002368.3.2180_21.peg or 1002368.3.2629_21.peg or 1002368.3.2893_21.peg or 1002368.3.3100_21.peg or 1002368.3.3118_21.peg or 1002368.3.390_21.peg or 1002368.3.3909_20.peg or 1002368.3.745_21.peg.
- H+ + Prephenate → CO2 + H2O + keto-phenylpyruvate in the cytosol. prephenate dehydratase (EC 4.2.1.51), encoded by 1002368.3.2018_14.peg or 1002368.3.911_10_13.peg.
- H+ + NADH + O2 + Phenylpropanoate → cis-3-(3-carboxyethyl)-3,5-cyclohexadiene-1,2-diol + NAD+ in the cytosol. Phenylpropanoate Dioxygenase (EC 1.14.12.19), encoded by g.23117.CDS.1216 and unknown gene.
- H2O + NAD+ + phenylacetaldehyde → 2 H+ + NADH + phenylacetate in the cytosol. Phenylacetaldehyde:NAD+ Oxidoreductase Phenylalanine Metabolism Styrene Degradation (EC 1.2.1.5), encoded by g.23117.CDS.3760.
- ATP + CoA + phenylacetate → AMP + phenylacetyl-CoA(4-) + Diphosphate in the cytosol. Phenylacetate Coenzyme A Ligase (EC 6.2.1.30), encoded by g.23117.CDS.3918.

Subsystem: Phenylalanine metabolism